Murein Recycling in Alkalibacterium gilvum DSM 25751
Subsystem of EMBL GEMs Alkalibacterium gilvum DSM 25751, a genome-scale metabolic model of Alkalibacterium gilvum DSM 25751. It holds 4 reactions and 2 genes.
The model file names no subsystems; reactions are grouped by the subsystem or pathway that their identifiers have in BiGG, VMH, KEGG or MetaCyc, so a group may be only a fragment of its pathway.

1. Murein L,D-endopeptidase (murein5px3p) (periplasm)
   H2O + Two disacharide linked murein units, pentapeptide corsslinked tripeptide (A2pm->A2pm) (middle of chain) → Two linked disacharide pentapeptide and tripeptide murein units (uncrosslinked, middle of chain)  (periplasm)
   Genes: WP_091635441.1 or WP_091635979.1

2. Murein lytic transglycosylase (murein4p3p) (periplasm)
   Two linked disacharide tetrapeptide and tripeptide murein units (uncrosslinked, middle of chain) → N-Acetyl-D-glucosamine(anhydrous)N-Acetylmuramyl-tripeptide + N-Acetyl-D-glucosamine(anhydrous)N-Acetylmuramyl-tetrapeptide  (periplasm)

3. N-Acetyl-D-glucosamine(anhydrous)N-Acetylmuramyl-tripeptide amidase (periplasm)
   N-Acetyl-D-glucosamine(anhydrous)N-Acetylmuramyl-tripeptide + H2O → L-alanine-D-glutamate-meso-2,6-diaminoheptanedioate + N-Acetyl-D-glucosamine(anhydrous)N-Acetylmuramic acid  (periplasm)

4. N-Acetyl-D-glucosamine(anhydrous)N-Acetylmuramyl-tetrapeptide amidase (periplasm)
   N-Acetyl-D-glucosamine(anhydrous)N-Acetylmuramyl-tetrapeptide + H2O → L-alanine-D-glutamate-meso-2,6-diaminoheptanedioate-D-alanine + N-Acetyl-D-glucosamine(anhydrous)N-Acetylmuramic acid  (periplasm)